One subsystem of Gut microbiome atlas model msp_0566, a genome-scale metabolic model of unclassified Clostridiales 5 (metagenomic species pangenome msp_0566): 9 reactions.
The model file names no subsystems; reactions are grouped by the subsystem or pathway that their identifiers have in BiGG, VMH, KEGG or MetaCyc, so a group may be only a fragment of its pathway.

- NH3 + Doxifluridine => H2O + H+ + 5'-Deoxy-5-fluorocytidine in the cytosol. 5'-deoxy-5-fluorocytidine aminohydrolase (EC 3.5.4.5), no gene assigned.
- PRPP + 5-FU => PPi + 5-Fluorouridine monophosphate in the cytosol. 5-fluorouridine monophosphate:diphosphate (EC 2.4.2.10), no gene assigned.
- ATP + 5-Fluorouridine <=> ADP + 5-Fluorouridine monophosphate in the cytosol. ATP:5-fluorouridine 5'-phosphotransferase (EC 2.7.1.48), no gene assigned.
- ATP + Floxuridine => ADP + 5-Fluorodeoxyuridine monophosphate in the cytosol. ATP:5-fluorodeoxyuridine 5'-phosphotransferase (EC 2.7.1.21), no gene assigned.
- PRPP + Mercaptopurine <=> PPi + 6-Thioinosine 5'-monophosphate in the cytosol. 6-thioinosine 5'-monophosphate:diphosphate (EC 2.4.2.8), no gene assigned.
- H2O + NAD + 6-Thioinosine 5'-monophosphate <=> NADH + H+ + 6-Thioxanthine 5'-monophosphate in the cytosol. 6-thioinosine 5'-monophosphate:NAD+ oxidoreductase (EC 1.1.1.205), no gene assigned.
- PRPP + 6-Methylmercaptopurine => PPi + 6-Methylthioinosine-5'-monophosphate in the cytosol. 6-methylthiopurine 5'-monophosphate ribonucleotide:diphosphate (EC 2.4.2.8), no gene assigned.
- PRPP + Thioguanine <=> PPi + 6-Thioguanosine monophosphate in the cytosol. 6-thioguanosine monophosphate:diphosphate (EC 2.4.2.8), no gene assigned.
- PPi + AMP + L-Glutamate + H+ + 6-Thioguanosine monophosphate => H2O + ATP + L-Glutamine + 6-Thioxanthine 5'-monophosphate in the cytosol. 6-thioxanthine 5'-monophosphate:L-glutamine amido-ligase (EC 6.3.5.2), no gene assigned.

Subsystem: Drug metabolism - other enzymes